Cc11_g16370 targets
Coffea canephora, PlantRegMap

Method: promoter scan with the factor's binding motif, no further support

Genes with the motif in their promoter (482):
Cc00_g00190, Cc00_g00290, Cc00_g00460, Cc00_g00790, Cc00_g01620, Cc00_g01800, Cc00_g02330, Cc00_g03460, Cc00_g03550, Cc00_g04410, Cc00_g04430, Cc00_g06690, Cc00_g06810, Cc00_g07140, Cc00_g07410, Cc00_g07630, Cc00_g07820, Cc00_g07970, Cc00_g08450, Cc00_g08660, Cc00_g08750, Cc00_g08860, Cc00_g09320, Cc00_g09840, Cc00_g10810,
Cc00_g10930, Cc00_g13270, Cc00_g14110, Cc00_g14120, Cc00_g16150, Cc00_g17080, Cc00_g18160, Cc00_g18440, Cc00_g18910, Cc00_g18960, Cc00_g20020, Cc00_g20750, Cc00_g21110, Cc00_g21700, Cc00_g21720, Cc00_g22480, Cc00_g22870, Cc00_g24250, Cc00_g24510, Cc00_g25610, Cc00_g26120, Cc00_g26770, Cc00_g28410, Cc00_g29040, Cc00_g30000,
Cc00_g30450, Cc00_g30550, Cc00_g31190, Cc00_g32590, Cc00_g33360, Cc00_g33370, Cc00_g35210, Cc00_g35970, Cc00_g35990, Cc01_g02040, Cc01_g03610, Cc01_g04060, Cc01_g04430, Cc01_g04670, Cc01_g05210, Cc01_g05440, Cc01_g06090, Cc01_g06370, Cc01_g06710, Cc01_g06990, Cc01_g07140, Cc01_g07230, Cc01_g07520, Cc01_g08580, Cc01_g08690,
Cc01_g08800, Cc01_g09290, Cc01_g09510, Cc01_g09890, Cc01_g10120, Cc01_g11430, Cc01_g11800, Cc01_g11860, Cc01_g12220, Cc01_g12380, Cc01_g12580, Cc01_g13100, Cc01_g13890, Cc01_g14580, Cc01_g15110, Cc01_g15200, Cc01_g15250, Cc01_g15360, Cc01_g15950, Cc01_g16540, Cc01_g17130, Cc01_g18490, Cc01_g18500, Cc01_g19400, Cc01_g20890,
Cc01_g21180, Cc01_g21220, Cc02_g00140, Cc02_g00280, Cc02_g00720, Cc02_g00760, Cc02_g02570, Cc02_g04400, Cc02_g04410, Cc02_g05040, Cc02_g05070, Cc02_g05090, Cc02_g05140, Cc02_g05500, Cc02_g07920, Cc02_g07990, Cc02_g09700, Cc02_g10160, Cc02_g10830, Cc02_g11290, Cc02_g11310, Cc02_g11380, Cc02_g11590, Cc02_g11600, Cc02_g11790,
Cc02_g12530, Cc02_g13010, Cc02_g13150, Cc02_g13280, Cc02_g13600, Cc02_g13830, Cc02_g14220, Cc02_g14450, Cc02_g14830, Cc02_g14910, Cc02_g15210, Cc02_g15320, Cc02_g16320, Cc02_g16530, Cc02_g16950, Cc02_g17960, Cc02_g18270, Cc02_g18880, Cc02_g18970, Cc02_g19200, Cc02_g19740, Cc02_g20040, Cc02_g20920, Cc02_g21110, Cc02_g21970,
Cc02_g22290, Cc02_g22400, Cc02_g23100, Cc02_g23410, Cc02_g23450, Cc02_g24040, Cc02_g24100, Cc02_g24640, Cc02_g24920, Cc02_g25270, Cc02_g25800, Cc02_g26830, Cc02_g27500, Cc02_g29790, Cc02_g32790, Cc02_g32800, Cc02_g32830, Cc02_g33150, Cc02_g33240, Cc02_g33560, Cc02_g34330, Cc02_g34480, Cc02_g34610, Cc02_g35650, Cc02_g35720,
Cc02_g35830, Cc02_g36030, Cc02_g37110, Cc02_g37490, Cc02_g37870, Cc02_g38380, Cc03_g00280, Cc03_g00820, Cc03_g00830, Cc03_g01090, Cc03_g01240, Cc03_g01270, Cc03_g01320, Cc03_g01750, Cc03_g01970, Cc03_g02310, Cc03_g02460, Cc03_g02470, Cc03_g02740, Cc03_g03710, Cc03_g05380, Cc03_g06190, Cc03_g06810, Cc03_g07190, Cc03_g07940,
Cc03_g08410, Cc03_g09040, Cc03_g10570, Cc03_g11000, Cc03_g11020, Cc03_g11540, Cc03_g11890, Cc03_g11900, Cc03_g11920, Cc03_g12140, Cc03_g12220, Cc03_g13570, Cc03_g13790, Cc03_g13940, Cc03_g14080, Cc03_g14190, Cc03_g14440, Cc03_g14740, Cc04_g00740, Cc04_g01530, Cc04_g01950, Cc04_g02600, Cc04_g04020, Cc04_g04700, Cc04_g04910,
Cc04_g04990, Cc04_g05530, Cc04_g05580, Cc04_g05940, Cc04_g05960, Cc04_g07170, Cc04_g07280, Cc04_g07410, Cc04_g07870, Cc04_g09150, Cc04_g09590, Cc04_g09630, Cc04_g10300, Cc04_g10950, Cc04_g11140, Cc04_g11630, Cc04_g12140, Cc04_g12450, Cc04_g13340, Cc04_g13490, Cc04_g14420, Cc04_g14930, Cc04_g15040, Cc05_g00400, Cc05_g00610,
Cc05_g01500, Cc05_g03040, Cc05_g04020, Cc05_g06790, Cc05_g08140, Cc05_g08390, Cc05_g09200, Cc05_g09640, Cc05_g10100, Cc05_g10110, Cc05_g10120, Cc05_g10590, Cc05_g10690, Cc05_g10970, Cc05_g11820, Cc05_g12640, Cc05_g12950, Cc05_g13310, Cc05_g13360, Cc05_g13430, Cc05_g13720, Cc05_g14050, Cc05_g14560, Cc05_g15530, Cc05_g16310,
Cc06_g00410, Cc06_g00690, Cc06_g02830, Cc06_g02970, Cc06_g03580, Cc06_g04020, Cc06_g04800, Cc06_g05560, Cc06_g06050, Cc06_g06070, Cc06_g06130, Cc06_g07310, Cc06_g08090, Cc06_g08240, Cc06_g10710, Cc06_g11400, Cc06_g13100, Cc06_g13220, Cc06_g13380, Cc06_g13520, Cc06_g13550, Cc06_g13570, Cc06_g13630, Cc06_g14320, Cc06_g16170,
Cc06_g17460, Cc06_g18320, Cc06_g18930, Cc06_g19520, Cc06_g19970, Cc06_g20010, Cc06_g20390, Cc06_g20510, Cc06_g20560, Cc06_g20710, Cc06_g21620, Cc06_g22220, Cc06_g22520, Cc06_g22840, Cc06_g23160, Cc06_g23660, Cc07_g00470, Cc07_g00620, Cc07_g02340, Cc07_g03220, Cc07_g03760, Cc07_g03970, Cc07_g04660, Cc07_g05060, Cc07_g05290,
Cc07_g07120, Cc07_g08210, Cc07_g08480, Cc07_g09000, Cc07_g09620, Cc07_g10320, Cc07_g10520, Cc07_g10970, Cc07_g11060, Cc07_g12890, Cc07_g13850, Cc07_g14060, Cc07_g14360, Cc07_g14860, Cc07_g14900, Cc07_g15060, Cc07_g15250, Cc07_g15560, Cc07_g15870, Cc07_g15920, Cc07_g17360, Cc07_g17790, Cc07_g18940, Cc07_g19780, Cc07_g19850,
Cc07_g20010, Cc07_g20040, Cc07_g20180, Cc07_g20290, Cc08_g00200, Cc08_g00250, Cc08_g00420, Cc08_g00840, Cc08_g01000, Cc08_g01180, Cc08_g01310, Cc08_g01470, Cc08_g02570, Cc08_g02670, Cc08_g02820, Cc08_g03100, Cc08_g03760, Cc08_g04530, Cc08_g04610, Cc08_g04820, Cc08_g06030, Cc08_g06690, Cc08_g06700, Cc08_g06710, Cc08_g06720,
Cc08_g07240, Cc08_g07830, Cc08_g08930, Cc08_g09350, Cc08_g09490, Cc08_g09860, Cc08_g10940, Cc08_g11210, Cc08_g11840, Cc08_g13570, Cc08_g13880, Cc08_g14130, Cc08_g15600, Cc08_g16620, Cc08_g16690, Cc08_g16950, Cc09_g03020, Cc09_g03440, Cc09_g03470, Cc09_g05140, Cc09_g05640, Cc09_g06450, Cc09_g06950, Cc09_g06980, Cc09_g07090,
Cc09_g07220, Cc09_g07360, Cc09_g07700, Cc09_g07710, Cc09_g08990, Cc09_g10330, Cc10_g01380, Cc10_g02300, Cc10_g03030, Cc10_g03470, Cc10_g04140, Cc10_g04880, Cc10_g05460, Cc10_g06020, Cc10_g06430, Cc10_g06780, Cc10_g07020, Cc10_g07050, Cc10_g07730, Cc10_g08240, Cc10_g09240, Cc10_g09780, Cc10_g10010, Cc10_g10090, Cc10_g10310,
Cc10_g11070, Cc10_g11180, Cc10_g11380, Cc10_g11940, Cc10_g12220, Cc10_g12400, Cc10_g13030, Cc10_g13230, Cc10_g13340, Cc10_g14050, Cc10_g14340, Cc10_g15670, Cc10_g15770, Cc10_g15780, Cc11_g00130, Cc11_g00420, Cc11_g00570, Cc11_g01420, Cc11_g01520, Cc11_g01950, Cc11_g02520, Cc11_g02970, Cc11_g03100, Cc11_g03130, Cc11_g03510,
Cc11_g05200, Cc11_g05920, Cc11_g05990, Cc11_g06050, Cc11_g06090, Cc11_g06520, Cc11_g06810, Cc11_g06870, Cc11_g07290, Cc11_g08210, Cc11_g08540, Cc11_g08610, Cc11_g08730, Cc11_g08830, Cc11_g08890, Cc11_g09660, Cc11_g09960, Cc11_g10510, Cc11_g13430, Cc11_g13490, Cc11_g13530, Cc11_g13580, Cc11_g13710, Cc11_g14770, Cc11_g14960,
Cc11_g15380, Cc11_g15910, Cc11_g16490, Cc11_g16680, Cc11_g16780, Cc11_g17260, Cc11_g17480
